Pathway: TGF-beta signaling pathway - Papio anubis (olive baboon)
KEGG pathway panu04350
Organism: Papio anubis (olive baboon) (Eukaryotes > Animals > Mammals > Primates)
The steps and any description are KEGG's general ones. This genome's genes are matched to them by orthology.
Class: Environmental Information Processing > Signal transduction

[Interactions and regulation (reference wiring, genes placed by orthology)]
- BMP2/BMP4/BMP6 activates BMPR1A/BMPR1B/ACVR1.
- BMPR1A/BMPR1B/ACVR1 activates SMAD1/SMAD5/SMAD9 by phosphorylation.
- BMPR1A/BMPR1B/ACVR1 binds BMPR2/ACVR2A and NEO1.
- INHBB activates BMPR1A/BMPR1B/ACVR1.
- The complex of SMAD4 + SMAD1/SMAD5/SMAD9 induces expression of HAMP.
- The complex of Fe3+ + TF activates TFRC.
- TFRC activates the complex of TFR2 + HFE.
- Fe3+ binds TF.
- RGMA/RGMB binds BMPR1A/BMPR1B/ACVR1.
- SMAD1/SMAD5/SMAD9 activates SMAD4.
- HFE binds TFR2.
- GREM2/GREM1 inhibits BMP2 group (BMP2, BMP4, BMP5, BMP6, BMP7, BMP8B, BMP8A, GDF5, GDF6, GDF7, AMH).
- BMP2 group activates BMPR2/AMHR2.
- NBL1 inhibits BMP2 group.
- CHRD inhibits BMP2 group.
- BMP2/BMP4 activates BMPR1A/BMPR1B/ACVR1.
- NOG inhibits BMP2 group.
- BAMBI inhibits BMPR1A/BMPR1B/ACVR1.
- The complex of SMAD4 + SMAD1/SMAD5/SMAD9 induces expression of ID1 group (ID1, ID2, ID3, ID4).
- MAPK3/MAPK1 inhibits SMAD1/SMAD5/SMAD9 and SMAD2/SMAD3.
- SMAD2/SMAD3 activates SMAD4.
- TMEM53 inhibits SMAD1/SMAD5/SMAD9.
- LEMD3 inhibits SMAD1/SMAD5/SMAD9 and SMAD2/SMAD3.
- THBS1 inhibits LTBP1.
- LTBP1 inhibits TGFB1/TGFB2/TGFB3.
- TGFB1/TGFB2/TGFB3 activates TGFBR2.
- TGFBR2 activates RHOA and PPP2R1A group (PPP2R1A, PPP2R1B, PPP2CB, PPP2CA).
- PPP2R1A group activates RPS6KB2/RPS6KB1 by dephosphorylation.
- RHOA activates ROCK1.
- DCN inhibits TGFB1/TGFB2/TGFB3.
- IFNG indirectly activates SMAD6/SMAD7.
- SMAD6/SMAD7 inhibits SMAD2/SMAD3 and SMAD1/SMAD5/SMAD9.
- SMAD6/SMAD7 binds SMURF2/SMURF1.
- SMURF2/SMURF1 inhibits the complex of TGFBR2 + TGFBR1.
- BAMBI inhibits TGFBR1.
- TGFBR1 activates SMAD2/SMAD3 by phosphorylation.
- ZFYVE16/ZFYVE9 dissociates from SMAD2/SMAD3.
- The complex of SMAD4 + SMAD2/SMAD3 activates the complex of TFDP1 + E2F4/E2F5 + RBL1.
- The complex of TFDP1 + E2F4/E2F5 + RBL1 represses expression of MYC.
- MYC inhibits CDKN2B.
- The complex of SKP1 + CUL1 + RBX1 inhibits SMAD2/SMAD3.
- SKI binds the complex of NCOR1 + SKIL + HDAC1/HDAC2 + SIN3A.
- The complex of SKI + NCOR1 + SKIL + HDAC1/HDAC2 + SIN3A inhibits SMAD4.
- FMOD inhibits TGFB1/TGFB2/TGFB3.
- EMP3 binds TGFBR2.
- LRRC32/NRROS activates TGFB1/TGFB2/TGFB3 by binding.
- TGIF1/TGIF2 inhibits SMAD2/SMAD3.
- The complex of SP1 + CREBBP/EP300 induces expression of CDKN2B.
- FST inhibits INHBA group (INHBA, INHBB, INHBC, INHBE).
- INHBA group activates ACVR2A/ACVR2B.
- INHBA group inhibits TGFB1/TGFB2/TGFB3 and NODAL.
- NODAL activates ACVR2A/ACVR2B.
- 101011357 [LEFTY]/101011710 [LEFTY] inhibits TGFB1/TGFB2/TGFB3 and NODAL.
- BAMBI inhibits ACVR1/ACVR1B.
- ACVR1/ACVR1B activates SMAD2/SMAD3 by phosphorylation.
- ACVR1B/ACVR1C activates SMAD2/SMAD3 by phosphorylation.
- The complex of SMAD4 + SMAD2/SMAD3 induces expression of PITX2.

[Genes]
- SKP1 (101022453): S-phase kinase-associated protein 1 [K03094]
- CUL1 (101000243): cullin-1 [K03347]
- PPP2R1A (101000613): serine/threonine-protein phosphatase 2A 65 kDa regulatory subunit A alpha isoform [K03456]
- PPP2R1B (101003925): serine/threonine-protein phosphatase 2A 65 kDa regulatory subunit A beta isoform isoform X4 [K03456]
- RBX1 (101025661): E3 ubiquitin-protein ligase RBX1 isoform X1 [K03868; EC 2.3.2.32]
- MAPK3 (101006756): mitogen-activated protein kinase 3 isoform X1 [K04371; EC 2.7.11.24]
- MAPK1 (101012041): mitogen-activated protein kinase 1 [K04371; EC 2.7.11.24]
- MYC (101000645): myc proto-oncogene protein [K04377]
- PPP2CB (101011206): serine/threonine-protein phosphatase 2A catalytic subunit beta isoform [K04382; EC 3.1.3.16]
- PPP2CA (101021745): serine/threonine-protein phosphatase 2A catalytic subunit alpha isoform [K04382; EC 3.1.3.16]
- TGFBR2 (101023107): TGF-beta receptor type-2 isoform X2 [K04388; EC 2.7.11.30]
- CREBBP (101002586): CREB-binding protein isoform X5 [K04498; EC 2.3.1.48]
- EP300 (101027061): histone acetyltransferase p300 isoform X1 [K04498; EC 2.3.1.48]
- SMAD2 (101004882): mothers against decapentaplegic homolog 2 isoform X2 [K04500]
- SMAD4 (101019266): mothers against decapentaplegic homolog 4 [K04501]
- RHOA (101023586): transforming protein RhoA isoform X1 [K04513]
- ROCK1 (100997671): rho-associated protein kinase 1 isoform X2 [K04514; EC 2.7.11.39]
- NCOR1 (101004642): nuclear receptor corepressor 1 isoform X1 [K04650]
- CHRD (101001491): chordin [K04657]
- NOG (100999550): noggin [K04658]
- DCN (101018003): decorin [K04660]
- FST (101016296): follistatin isoform X1 [K04661]
- BMP4 (100137596): bone morphogenetic protein 4 precursor [K04662]
- BMP5 (101015564): bone morphogenetic protein 5 [K04663]
- GDF5 (100137480): growth/differentiation factor 5 precursor [K04664]
- AMH (101007076): muellerian-inhibiting factor [K04665]
- NODAL (101016702): nodal homolog [K04666]
- INHBA (101025106): inhibin beta A chain [K04667]
- 101011357: left-right determination factor 2 [K04668]
- 101011710: left-right determination factor 1 [K04668]
- ACVR2A (101009691): activin receptor type-2A isoform X1 [K04670; EC 2.7.11.30]
- BMPR2 (101019906): bone morphogenetic protein receptor type-2 isoform X1 [K04671; EC 2.7.11.30]
- AMHR2 (101020255): anti-Muellerian hormone type-2 receptor isoform X1 [K04672; EC 2.7.11.30]
- BMPR1A (101003417): bone morphogenetic protein receptor type-1A isoform X1 [K04673; EC 2.7.11.30]
- TGFBR1 (101016512): TGF-beta receptor type-1 isoform X2 [K04674; EC 2.7.11.30]
- ACVR1 (101006461): activin receptor type-1 [K04675; EC 2.7.11.30]
- SMAD1 (101017482): mothers against decapentaplegic homolog 1 [K04676]
- SMAD6 (101015947): mothers against decapentaplegic homolog 6 [K04677]
- SMURF2 (101009397): E3 ubiquitin-protein ligase SMURF2 isoform X1 [K04678; EC 2.3.2.26]
- SMURF1 (101016514): E3 ubiquitin-protein ligase SMURF1 isoform X1 [K04678; EC 2.3.2.26]
- ZFYVE16 (101001297): zinc finger FYVE domain-containing protein 16 isoform X2 [K04679]
- ZFYVE9 (101008435): zinc finger FYVE domain-containing protein 9 isoform X1 [K04679]
- ID1 (101020825): DNA-binding protein inhibitor ID-1 [K04680]
- RBL1 (100998071): retinoblastoma-like protein 1 isoform X3 [K04681]
- E2F4 (101009868): transcription factor E2F4 isoform X1 [K04682]
- E2F5 (101023767): transcription factor E2F5 isoform X3 [K04682]
- TFDP1 (100998258): transcription factor Dp-1 isoform X1 [K04683]
- SP1 (116268873): transcription factor Sp1 isoform X1 [K04684]
- CDKN2B (101014127): cyclin-dependent kinase 4 inhibitor B [K04685]
- PITX2 (116268538): paired-like homeodomain transcription factor 2 [K04686]
- IFNG (100126724): interferon gamma precursor [K04687]
- RPS6KB2 (101012071): ribosomal protein S6 kinase beta-2 isoform X1 [K04688; EC 2.7.11.1]
- RPS6KB1 (101024761): ribosomal protein S6 kinase beta-1 isoform X1 [K04688; EC 2.7.11.1]
- HDAC1 (101010160): histone deacetylase 1 isoform X1 [K06067; EC 3.5.1.98]
- HDAC2 (101024777): histone deacetylase 2 isoform X1 [K06067; EC 3.5.1.98]
- TFRC (100999281): transferrin receptor protein 1 [K06503]
- NEO1 (101014655): neogenin [K06766]
- FBN1 (101013946): fibrillin 1 [K06825]
- 116272788: fibrillin 1 [K06825]
- RGMB (101018576): RGM domain family member B [K06847]
- FMOD (100997162): fibromodulin [K08121]
- BAMBI (101019322): BMP and activin membrane-bound inhibitor [K10162]
- SIN3A (101016208): paired amphipathic helix protein Sin3a [K11644]
- TGFB1 (101006627): transforming growth factor beta-1 proprotein isoform X1 [K13375]
- TGFB2 (101009253): transforming growth factor beta-2 proprotein isoform X2 [K13376]
- TGFB3 (100997116): transforming growth factor beta-3 proprotein [K13377]
- ACVR1B (101020254): activin receptor type-1B isoform X2 [K13567; EC 2.7.11.30]
- ACVR1C (101005651): activin receptor type-1C isoform X1 [K13568; EC 2.7.11.30]
- BMPR1B (101008254): bone morphogenetic protein receptor type-1B isoform X2 [K13578; EC 2.7.11.30]
- ACVR2B (101004271): activin receptor type-2B isoform X3 [K13596; EC 2.7.11.30]
- TF (100999642): serotransferrin [K14736]
- BMP6 (101011268): bone morphogenetic protein 6 [K16620]
- BMP7 (101018829): bone morphogenetic protein 7 [K16621]
- BMP8B (101001341): bone morphogenetic protein 8B isoform X1 [K16622]
- BMP8A (103883773): bone morphogenetic protein 8A isoform X1 [K16622]
- SMAD5 (101006755): mothers against decapentaplegic homolog 5 [K16790]
- SMAD9 (101004769): mothers against decapentaplegic homolog 9 isoform X1 [K16791]
- THBS1 (101005612): thrombospondin-1 [K16857]
- ID2 (101017423): DNA-binding protein inhibitor ID-2 [K17693]
- ID3 (101015982): DNA-binding protein inhibitor ID-3 [K17694]
- ID4 (101022995): DNA-binding protein inhibitor ID-4 [K17695]
- SKIL (101024514): ski-like protein isoform X1 [K18499]
- TGIF1 (101014147): homeobox protein TGIF1 [K19383]
- LEMD3 (101002396): inner nuclear membrane protein Man1 [K19410]
- TGIF2 (101001214): homeobox protein TGIF2 [K19553]
- NBL1 (101013845): neuroblastoma suppressor of tumorigenicity 1 [K19558]
- LTBP1 (101001119): latent-transforming growth factor beta-binding protein 1 isoform X2 [K19559]
- SMAD7 (101009976): mothers against decapentaplegic homolog 7 [K19631]
- GDF6 (100997478): growth/differentiation factor 6 [K20012]
- GDF7 (101023216): growth/differentiation factor 7 [K20013]
- BMP2 (101025190): bone morphogenetic protein 2 [K21283]
- INHBB (101019223): inhibin beta B chain [K22687]
- INHBC (100997847): inhibin beta C chain [K22688]
- INHBE (100998203): inhibin beta E chain [K22689]
- RGMA (101016315): repulsive guidance molecule A [K23096]
- HAMP (101002803): hepcidin [K23106]
- GREM2 (101007152): gremlin [K23318]
- GREM1 (101010843): gremlin [K23318]
- THSD4 (101005509): thrombospondin type-1 domain-containing protein 4 isoform X1 [K23377]
- SMAD3 (101013089): mothers against decapentaplegic homolog 3 isoform X1 [K23605]
- TFR2 (101018699): transferrin receptor protein 2 [K23910]
- EMP3 (101006179): epithelial membrane protein 3 [K26257]
- LRRC32 (101010309): transforming growth factor beta activator LRRC32 [K26316]
- NRROS (101020874): transforming growth factor beta activator LRRC33 [K26317]
- SKI (101021415): Ski oncogene [K26503]
- HFE (101016763): hereditary hemochromatosis protein [K26535]
- TMEM53 (101019546): transmembrane protein 53 [K28359]
